# Glutathione metabolism - Gracilinema caldarium
KEGG pathway scd00480
Organism: Gracilinema caldarium (Prokaryotes > Bacteria > Spirochaetota > Gracilinema)
Genes are placed on KEGG's reference pathway by orthology. The organism may not use every step.
Class: Metabolism > Metabolism of other amino acids

## Reactions
Glutathione => Glutathione disulfide. Hydrogen peroxide + 2 Glutathione <=> Glutathione disulfide + 2 H2O (R00274, EC 1.11.1.9). Catalysed by glutathione peroxidase: Spica_1246.
NADP+ => NADPH. Isocitrate + NADP+ <=> 2-Oxoglutarate + CO2 + NADPH + H+ (R00267, EC 1.1.1.42). Catalysed by isocitrate dehydrogenase: Spica_1599.
NADP+ => NADPH. 6-Phospho-D-gluconate + NADP+ <=> D-Ribulose 5-phosphate + CO2 + NADPH + H+ (R01528, EC 1.1.1.44). Catalysed by 6-phosphogluconate dehydrogenase: Spica_2625.
NADP+ => NADPH. beta-D-Glucose 6-phosphate + NADP+ <=> D-Glucono-1,5-lactone 6-phosphate + NADPH + H+ (R02736, EC 1.1.1.363, 1.1.1.49). Catalysed by glucose-6-phosphate 1-dehydrogenase: Spica_0962.
L-Ornithine => Putrescine. L-Ornithine <=> Putrescine + CO2 (R00670, EC 4.1.1.17). Catalysed by ornithine decarboxylase: Spica_0659.
Putrescine => Spermidine. S-Adenosylmethioninamine + Putrescine <=> 5'-Methylthioadenosine + Spermidine (R01920, EC 2.5.1.16). Catalysed by spermidine synthase: Spica_0253.
Cadaverine => Aminopropylcadaverine. S-Adenosylmethioninamine + Cadaverine <=> 5'-Methylthioadenosine + Aminopropylcadaverine (R08359, EC 2.5.1.16). Catalysed by spermidine synthase: Spica_0253.
